KBase model GCF_000585495.1: genome-scale metabolic model of Thermococcus nautili

The model has 736 reactions, 746 metabolites and 290 genes. Metabolites by compartment: cytosol 688, extracellular space 58.
The model file names no subsystems; reactions are grouped by the subsystem or pathway that their identifiers have in BiGG, VMH, KEGG or MetaCyc, so a group may be only a fragment of its pathway.

Subsystems (reactions, genes):
- Reactions with no subsystem: 138, 48
- Exchange and demand reactions: 60, 0
- Glycerophospholipid metabolism: 55, 5
- Transport: 44, 23
- Pyrimidine metabolism: 30, 19
- Purine metabolism: 28, 23
- Porphyrin and chlorophyll metabolism: 24, 8
- Glycine, serine and threonine metabolism: 19, 19
- Lipopolysaccharide biosynthesis: 18, 0
- Glycolysis / Gluconeogenesis: 17, 20
- Ubiquinone and other terpenoid-quinone biosynthesis: 12, 2
- Pantothenate and CoA biosynthesis: 11, 7
- Terpenoid backbone biosynthesis: 10, 3
- Arginine and proline metabolism: 10, 10
- Fatty acid biosynthesis: 10, 2
- Lipopolysaccharide Biosynthesis / Recycling: 10, 0
- Phenylalanine, tyrosine and tryptophan biosynthesis: 10, 0
- Folate biosynthesis: 9, 2
- Riboflavin metabolism: 9, 4
- Nicotinate and nicotinamide metabolism: 9, 7
- Alanine, aspartate and glutamate metabolism: 9, 8
- Cysteine and methionine metabolism: 9, 8
- Amino sugar and nucleotide sugar metabolism: 9, 5
- Pentose phosphate pathway: 9, 8
- Valine, leucine and isoleucine degradation: 9, 2
- Transport, Inner Membrane: 7, 11
- Glyoxylate and dicarboxylate metabolism: 7, 6
- Streptomycin biosynthesis: 6, 5
- Inorganic Ion Transport and Metabolism: 6, 3
- Peptidoglycan biosynthesis: 6, 2
- Thiamine metabolism: 5, 3
- Lysine biosynthesis: 5, 0
- Tyrosine metabolism: 5, 0
- Fructose and mannose metabolism: 4, 5
- Oxidative Phosphorylation: 4, 5
- Propanoate metabolism: 4, 7
- Pyruvate metabolism: 4, 3
- Tryptophan metabolism: 4, 2
- Histidine metabolism: 4, 0
- Inositol phosphate metabolism: 3, 2
- Methane metabolism: 3, 3
- Aminobenzoate degradation: 3, 2
- Cofactor and Prosthetic Group Biosynthesis: 3, 2
- Cell Envelope Biosynthesis: 3, 0
- Fatty Acid Degradation: 3, 0
- One carbon pool by folate: 3, 0
- D-Glutamine and D-glutamate metabolism: 3, 0
- Valine, leucine and isoleucine biosynthesis: 3, 0
- Phenylalanine metabolism: 2, 3
- Transport, extracellular: 2, 1
- Transport, Vacuolar: 2, 1
- Starch and sucrose metabolism: 2, 1
- superpathway of chorismate metabolism: 2, 1
- Lysine degradation: 2, 1
- Glutathione metabolism: 2, 3
- Citrate cycle (TCA cycle): 2, 2
- Vitamin B6 metabolism: 2, 4
- Glycerolipid metabolism: 2, 2
- Benzoate degradation: 2, 0
- Lipid A-core biosynthesis (E. coli K-12): 2, 0
- Caffeine metabolism: 2, 0
- beta-Alanine metabolism: 2, 0
- Valine, leucine, and isoleucine metabolism: 2, 0
- Alternate Carbon Metabolism: 1, 2
- (aminomethyl)phosphonate degradation: 1, 1
- Cysteine Metabolism: 1, 1
- Purine and Pyrimidine Biosynthesis: 1, 3
- Peptidoglycan Metabolism: 1, 1
- Synthesis and degradation of ketone bodies: 1, 1
- Pentose and glucuronate interconversions: 1, 1
- Lipoic acid metabolism: 1, 1
- Galactose metabolism: 1, 1
- Oxidoreduction of electron transfer metabolites: 1, 9
- Central Metabolism: 1, 7
- Channel-type facilitator: 1, 2
- Styrene degradation: 1, 2
- Nucleotide Metabolism: 1, 1
- arsenic detoxification (mammals): 1, 1
- superpathway of histidine, purine, and pyrimidine biosynthesis: 1, 3
- superpathway of purine nucleotides de novo biosynthesis II: 1, 1
- heptadecane biosynthesis: 1, 0
- Nitrogen metabolism: 1, 0
- Sulfur metabolism: 1, 0
- D-Alanine metabolism: 1, 0
- superpathway of (Kdo)2-lipid A biosynthesis: 1, 0
- Proline Metabolism: 1, 0
- Carbon fixation in photosynthetic organisms: 1, 0
- superpathway of branched chain amino acid biosynthesis: 1, 0
- Fatty acid synthesis: 1, 0
- L-lysine biosynthesis I: 1, 0
- Biosynthesis of vancomycin group antibiotics: 1, 0
- Teichoic acid biosynthesis: 1, 0
- Threonine and Lysine Metabolism: 1, 0

Biomass reaction GramNegativeBiomass auto biomass: 35.5403 H2O + 40.1102 ATP + 0.00309647 NAD + 0.00309647 NADP + 0.00309647 CoA + 0.00309647 FAD + 0.00309647 Pyridoxal phosphate + 0.00309647 S-Adenosyl-L-methionine + 0.219088 L-Glutamate + 0.00309647 Heme + 0.00309647 Mn2+ + 0.50987 Glycine + 0.00309647 Zn2+ + 0.427934 L-Alanine + 0.135407 GTP + 0.285438 L-Lysine + 0.200831 L-Aspartate + 0.00309647 GSH + 0.00309647 Sulfate + 0.246697 L-Arginine + 0.0841036 CTP + 0.219088 L-Glutamine + 0.179456 L-Serine + 0.00309647 TPP + 0.00309647 Cu2+ + 0.127801 L-Methionine + 0.0908319 UTP + 0.00309647 Ca2+ + 0.0472019 L-Tryptophan + 0.154519 L-Phenylalanine + 0.120677 L-Tyrosine + 0.0761465 L-Cysteine + 0.00309647 Tetrahydrofolate + 0.00309647 Cl- + 0.375389 L-Leucine + 0.014482 dATP + 0.00309647 Putrescine + 0.0792636 L-Histidine + 0.184355 L-Proline + 0.200831 L-Asparagine + 0.00309647 Co2+ + 0.352233 L-Valine + 0.211073 L-Threonine + 0.00309647 Calomide + 0.00309647 10-Formyltetrahydrofolate + 0.00309647 K+ + 0.00309647 Riboflavin + 0.0175578 dGTP + 0.00309647 Mg + 0.00309647 Spermidine + 0.241799 L-Isoleucine + 0.00309647 5-Methyltetrahydrofolate + 0.0175578 dCTP + 0.014482 TTP + 0.00309647 Siroheme + 0.0250106 Bactoprenyl diphosphate + 0.00309647 Fe2+ + 0.00309647 fe3 + 0.00309647 ACP + 0.00309647 2-Demethylmenaquinone 8 + 0.0250106 core oligosaccharide lipid A + 0.00309647 Menaquinone 8 + 0.010648 phosphatidylethanolamine dioctadecanoyl + 0.010648 Phosphatidylglycerol dioctadecanoyl + 0.00309647 Ubiquinone-8 + 0.0250106 Peptidoglycan polymer (n subunits) + 0.010648 Diisoheptadecanoylphosphatidylethanolamine + 0.010648 Dianteisoheptadecanoylphosphatidylethanolamine + 0.010648 Diisoheptadecanoylphosphatidylglycerol + 0.010648 Dianteisoheptadecanoylphosphatidylglycerol + 0.010648 Stearoylcardiolipin (B. subtilis) + 0.010648 Isoheptadecanoylcardiolipin (B. subtilis) + 0.010648 Anteisoheptadecanoylcardiolipin (B. subtilis) + Protein biosynthesis + DNA replication + RNA transcription => 40 ADP + 39.9969 Phosphate + 0.484598 PPi + 40 H+ + 0.00309647 Dimethylbenzimidazole + 0.00309647 Cobinamide + Biomass + 0.00309647 apo-ACP + 0.0250106 Peptidoglycan polymer (n-1 subunits)